Pathway: Mitophagy - animal - Pleurodeles waltl (Iberian ribbed newt)
KEGG pathway pwl04137
Organism: Pleurodeles waltl (Iberian ribbed newt) (Eukaryotes > Animals > Amphibians > Caudata)
Derived from the reference map by orthology, which does not show that the pathway is active here.
Class: Cellular Processes > Transport and catabolism

Mitochondria act as the energy powerhouse of the cell, and are essential for eukaryotic cells to grow and function normally. However, deleterious byproducts of oxidative phosphorylation process called reactive oxidative species (ROS) lead to mitochondrial dysfunction. If the damage is too excessive to be repaired, such mitochondria are selectively recognized and targeted for degradation by a specific mode of autophagy, termed mitophagy. The loss of the mitochondrial membrane potential can induce mitophagy, involving the kinase PINK1 and the E3 ligase Parkin. PINK1 serves as the sensor for the mitochondrial depolarization and recruits Parkin, followed by ubiquitin-dependent recruitment of mitophagy receptors. There are also several PINK1/Parkin-independent mitophagy pathways, in which a group of LIR-containing receptors are required in response to different stimuli. Mitophagy contributes to the maintenance of a healthy mitochondrial network and the prevention of programmed cell death.

## Interactions and regulation (reference wiring, genes placed by orthology)
Key: -> activation, -| inhibition, => induced expression, =| repressed expression, --- binding, -+- dissociation, ..> indirect effect, -/- lost interaction, ... state change.
AMFR -> the complex of UBA52 group (UBA52, RPS27A, UBC, UBB, 138257896 [RP-L40e], 138285853 [UBB_C]) + MFN1 group (MFN1, MFN2, RHOT1, RHOT2, FKBP8, TOMM70, 138284148 [FKBP8]) (ubiquitination)
SMURF2/SMURF1 -> the complex of UBA52 group + MFN1 group (ubiquitination)
TRAF2 -> the complex of UBA52 group + MFN1 group (ubiquitination)
the complex of TOMM40/TOMM40L + TOMM70 + TOMM20 + TOMM7 -> SIAH1; ARIH1; BECN1
ARIH1 -> the complex of UBA52 group + MFN1 group (ubiquitination)
SIAH1 -> the complex of UBA52 group + MFN1 group (ubiquitination)
HUWE1 -> the complex of UBA52 group + MFN1 group (ubiquitination)
MUL1/138265337 [MUL1] -> the complex of UBA52 group + MFN1 group (ubiquitination)
TBK1 -> SQSTM1; CALCOCO2; OPTN (phosphorylation)
CALCOCO2 --- GABARAP group (GABARAP, GABARAPL2, GABARAPL1, MAP1LC3B, MAP1LC3C, MAP1LC3A, 138259375 [MAP1LC])
SQSTM1 --- GABARAP group
OPTN --- GABARAP group
BCL2L1 -| PGAM5
PGAM5 -| FUNDC1/FUNDC2 (dephosphorylation)
FUNDC1/FUNDC2 --- GABARAP group
USP15 -| MFN1 group
MFN1 group --- TAX1BP1; SQSTM1; CALCOCO2; OPTN; NBR1
TAX1BP1 --- GABARAP group
NBR1 --- GABARAP group
USP30 -| MFN1 group
CSNK2A2 group (CSNK2A2, CSNK2A1, CSNK2B, 138282998 [CSNK2A]) -| FUNDC1/FUNDC2 (phosphorylation)
SRC -| FUNDC1/FUNDC2 (phosphorylation)
ULK1 -> FUNDC1/FUNDC2; BNIP3 (phosphorylation)
BNIP3 --- GABARAP group
EIF2AK3 phosphorylates EIF2S1
EIF2S1 -> ATF4
HRAS group (HRAS, KRAS, NRAS, MRAS, RRAS, RRAS2, 138246319 [KRAS]) -> HIF1A (indirect effect)
HIF1A => BNIP3
MAPK10/MAPK8 -> JUN (phosphorylation)
RELA =| BNIP3
FKBP8/138284148 [FKBP8] --- GABARAP group
MUL1/138265337 [MUL1] --- GABARAP group
SAMM50 --- GABARAP group
PHB2/138265271 [PHB2] --- GABARAP group
NLRX1 --- GABARAP group
MTX1/MTX3/MTX2 --- GABARAP group
RABGEF1/138266187 [RABGEF1] -> RAB5A group (RAB5A, RAB5B, RAB5C, 138285594 [RAB5B])
the complex of MON1A/138260972 [MON1] + CCZ1 -> RAB7A/RAB7B/138260937 [RAB7A]
FIS1 -> TBC1D15/TBC1D17
TBC1D15/TBC1D17 -> RAB7A/RAB7B/138260937 [RAB7A]

## Genes
HRAS (138284367): (RefSeq) GTPase HRas isoform X1 [K02833]
138257896: ubiquitin-large subunit ribosomal protein L40e [K02927]
UBA52 (138268681): ubiquitin-large subunit ribosomal protein L40e [K02927]
RPS27A (138295720): ubiquitin-small subunit ribosomal protein S27Ae [K02977]
CSNK2A2 (138268066): casein kinase II subunit alpha [K03097; EC 2.7.11.1]
138282998: casein kinase II subunit alpha [K03097; EC 2.7.11.1]
CSNK2A1 (138303845): casein kinase II subunit alpha [K03097; EC 2.7.11.1]
CSNK2B (138259636): (RefSeq) LOW QUALITY PROTEIN: casein kinase II subunit beta [K03115]
TRAF2 (138301195): TNF receptor-associated factor 2 [K03173; EC 2.3.2.27]
EIF2S1 (138260417): translation initiation factor 2 subunit 1 [K03237]
ATF4 (138292591): cyclic AMP-dependent transcription factor ATF-4 [K04374]
MAPK10 (138296740): mitogen-activated protein kinase 8/9/10 (c-Jun N-terminal kinase) [K04440; EC 2.7.11.24]
MAPK8 (138300954): mitogen-activated protein kinase 8/9/10 (c-Jun N-terminal kinase) [K04440; EC 2.7.11.24]
JUN (138293379): transcription factor AP-1 [K04448]
TP53 (138268754): (RefSeq) cellular tumor antigen p53 isoform X1 [K04451]
SIAH1 (138268315): E3 ubiquitin-protein ligase SIAH1 [K04506; EC 2.3.2.27]
BCL2L1 (138303862): (RefSeq) bcl-2-like protein 1 isoform X1 [K04570]
SMURF2 (138245899): E3 ubiquitin ligase SMURF1/2 [K04678; EC 2.3.2.26]
SMURF1 (138261250): E3 ubiquitin ligase SMURF1/2 [K04678; EC 2.3.2.26]
SP1 (138292391): transcription factor Sp1 [K04684]
RELA (138259898): transcription factor p65 [K04735]
TBK1 (138288025): TANK-binding kinase 1 [K05410; EC 2.7.11.10]
SRC (138304041): tyrosine-protein kinase Src [K05704; EC 2.7.10.2]
MFN2 (138301127): mitofusin 2 [K06030; EC 3.6.5.-]
SAMM50 (138287663): outer membrane protein insertion porin family [K07277]
138246319: GTPase KRas-like [K07827]
KRAS (138287775): (RefSeq) GTPase KRas isoform X1 [K07827]
NRAS (138299977): (RefSeq) GTPase NRas [K07828]
RRAS (138246394): (RefSeq) ras-related protein R-Ras [K07830]
RRAS2 (138284650): (RefSeq) ras-related protein R-Ras2 isoform X1 [K07830]
MRAS (138285086): (RefSeq) ras-related protein M-Ras [K07831]
RHOT1 (138245918): (RefSeq) mitochondrial Rho GTPase 1 isoform X1 [K07870; EC 3.6.5.-]
RHOT2 (138261587): (RefSeq) mitochondrial Rho GTPase 2 [K07871; EC 3.6.5.-]
RAB5A (138262220): (RefSeq) ras-related protein Rab-5A [K07887]
138285594: ras-related protein Rab-5B-like [K07888]
RAB5B (138292170): (RefSeq) ras-related protein Rab-5B [K07888]
RAB5C (138299439): (RefSeq) ras-related protein Rab-5C [K07889]
RAB7A (138258913): (RefSeq) ras-related protein Rab-7a [K07897; EC 3.6.5.2]
138260937: ras-related protein Rab-7a-like isoform X1 [K07897; EC 3.6.5.2]
RAB7B (138299885): (RefSeq) ras-related protein Rab-7b [K07898]
HIF1A (138259564): hypoxia-inducible factor 1 alpha [K08268]
BECN1 (138299468): beclin [K08334]
GABARAP (138266839): GABA(A) receptor-associated protein [K08341]
GABARAPL2 (138268121): GABA(A) receptor-associated protein [K08341]
GABARAPL1 (138303641): GABA(A) receptor-associated protein [K08341]
UBC (138266511): ubiquitin B/C [K08770]
138285853: ubiquitin B/C [K08770]
UBB (138285860): ubiquitin B/C [K08770]
EIF2AK3 (138250120): eukaryotic translation initiation factor 2-alpha kinase 3 [K08860; EC 2.7.11.1]
TFE3 (138260958): transcription factor E3 [K09105]
FOXO3 (138296380): forkhead box protein O3 [K09408]
MITF (138259172): microphthalmia-associated transcription factor [K09455]
FKBP8 (138268346): FK506-binding protein 8 [K09574; EC 5.2.1.8]
138284148: FK506-binding protein 8 [K09574; EC 5.2.1.8]
138259375: microtubule-associated protein 1 light chain [K10435]
MAP1LC3B (138267617): microtubule-associated protein 1 light chain [K10435]
MAP1LC3C (138297290): microtubule-associated protein 1 light chain [K10435]
MAP1LC3A (138304084): microtubule-associated protein 1 light chain [K10435]
HUWE1 (138260880): E3 ubiquitin-protein ligase HUWE1 [K10592; EC 2.3.2.26]
AMFR (138267002): E3 ubiquitin-protein ligase AMFR [K10636; EC 2.3.2.36]
TOMM40 (138246690): mitochondrial import receptor subunit TOM40 [K11518]
TOMM40L (138268303): mitochondrial import receptor subunit TOM40 [K11518]
USP8 (138284108): (RefSeq) ubiquitin carboxyl-terminal hydrolase 8 [K11839; EC 3.4.19.12]
USP30 (138266228): (RefSeq) ubiquitin carboxyl-terminal hydrolase 30 isoform X1 [K11851; EC 3.4.19.12]
ARIH1 (138283966): ariadne-1 [K11968; EC 2.3.2.31]
NLRX1 (138285190): NLR family member X1 [K12653]
VCP (138265130): transitional endoplasmic reticulum ATPase [K13525]
138292866: transitional endoplasmic reticulum ATPase [K13525]
SQSTM1 (138245690): sequestosome 1 [K14381]
BNIP3 (138300408): BCL2/adenovirus E1B 19 kDa protein-interacting protein 3 [K15464]
PGAM5 (138266460): serine/threonine-protein phosphatase PGAM5 [K15637; EC 3.1.3.16]
138265337: E3 ubiquitin-protein ligase MUL1 [K15688; EC 2.3.2.27]
MUL1 (138300655): E3 ubiquitin-protein ligase MUL1 [K15688; EC 2.3.2.27]
138265271: prohibitin 2 [K17081]
PHB2 (138303690): prohibitin 2 [K17081]
TOMM70 (138250196): mitochondrial import receptor subunit TOM70 [K17768]
TOMM20 (138285642): mitochondrial import receptor subunit TOM20 [K17770]
TOMM7 (138261945): mitochondrial import receptor subunit TOM7 [K17771]
MTX1 (138268608): metaxin [K17776]
MTX3 (138284427): metaxin [K17776]
MTX2 (138285465): metaxin [K17776]
ATG9B (138261633): autophagy-related protein 9 [K17907]
ATG9A (138286696): autophagy-related protein 9 [K17907]
FIS1 (138266954): mitochondrial fission 1 protein [K17969]
FUNDC1 (138249938): FUN14 domain-containing protein 1 [K17986]
FUNDC2 (138262269): FUN14 domain-containing protein 1 [K17986]
NBR1 (138299492): next to BRCA1 gene 1 protein [K17987]
TBC1D17 (138246378): TBC1 domain family member 17 [K19945]
OPTN (138287810): optineurin [K19946]
138266187: Rab5 GDP/GTP exchange factor [K20131]
RABGEF1 (138286517): Rab5 GDP/GTP exchange factor [K20131]
TBC1D15 (138288201): TBC1 domain family member 15 [K20168]
MON1A (138259238): vacuolar fusion protein MON1 [K20195]
138260972: vacuolar fusion protein MON1 [K20195]
USP15 (138287988): (RefSeq) ubiquitin carboxyl-terminal hydrolase 15 isoform X1 [K21343; EC 3.4.19.12]
TAX1BP1 (138261899): Tax1-binding protein 1 [K21347]
CALCOCO2 (138301500): calcium-binding and coiled-coil domain-containing protein 2 [K21348]
MFN1 (138265393): mitofusin 1 [K21356; EC 3.6.5.-]
ULK1 (138266489): serine/threonine-protein kinase ULK1 [K21357; EC 2.7.11.1]
CCZ1 (138261316): vacuolar fusion protein CCZ1, animal type [K27045]
